Gut microbiome atlas model msp_1121: Valine, leucine and isoleucine degradation
Organism: unclassified Lachnospiraceae (metagenomic species pangenome msp_1121)
15 reactions.
The model file names no subsystems; reactions are grouped by the subsystem or pathway that their identifiers have in BiGG, VMH, KEGG or MetaCyc, so a group may be only a fragment of its pathway.

1. Propanoyl-CoA:acetyl-CoA C-acyltransferase (rxn00676), EC 2.3.1.16
   CoA + 2-Methylacetoacetyl-CoA => Acetyl-CoA + Propionyl-CoA  (cytosol)

2. Propanoyl-CoA:carbon-dioxide ligase (ADP-forming) (rxn01355), EC 6.4.1.3
   ATP + Propionyl-CoA + H2CO3 => ADP + Phosphate + H+ + D-methylmalonyl-CoA  (cytosol)

3. (R)-2-Methyl-3-oxopropanoyl-CoA 2-epimerase (rxn01996), EC 5.1.99.1
   L-methylmalonyl-CoA <=> D-methylmalonyl-CoA  (cytosol)

4. L-Isoleucine:2-oxoglutarate aminotransferase (rxn01575), EC 2.6.1.42
   2-Oxoglutarate + L-Isoleucine <=> L-Glutamate + 3MOP  (cytosol)

5. L-Leucine:2-oxoglutarate aminotransferase (rxn00806), EC 2.6.1.42, 2.6.1.6, 2.6.1.67
   2-Oxoglutarate + L-Leucine <=> L-Glutamate + 4MOP  (cytosol)

6. L-Valine:2-oxoglutarate aminotransferase (rxn00903), EC 2.6.1.42, 2.6.1.6
   2-Oxoglutarate + L-Valine <=> L-Glutamate + 3-Methyl-2-oxobutanoate  (cytosol)

7. L-Valine:NAD+ oxidoreductase(deaminating) (rxn01045), EC 1.4.1.9
   NADH + NH3 + H+ + 3-Methyl-2-oxobutanoate => H2O + NAD + L-Valine  (cytosol)

8. L-leucine:NAD+ oxidoreductase(deaminating) (rxn00804), EC 1.4.1.9
   NADH + NH3 + H+ + 4MOP => H2O + NAD + L-Leucine  (cytosol)

9. (S)-Methylmalonate semialdehyde:NAD+ oxidoreductase (rxn02729), EC 1.2.1.3
   H2O + NAD + 3-Oxo-2-methylpropanoate => NADH + 2 H+ + Methylmalonate  (cytosol)

10. (3R)-beta-Leucine:NAD+ oxidoreductase(deaminating) (rxn02783), EC 1.4.1.9
   NADH + NH3 + H+ + beta-Ketoisocaproate => H2O + NAD + L-beta-Leucine  (cytosol)

11. 3-Hydroxyisopentyl-CoA hydro-lyase (rxn02888), EC 4.2.1.17
   3-Hydroxyisovaleryl-CoA => H2O + Dimethylacryloyl-CoA  (cytosol)

12. 3-Methylbutanoyl-CoA:(acceptor) 2,3-oxidoreductase (rxn02866), EC 1.3.99.3, 1.3.99.10
   FADH2 + Dimethylacryloyl-CoA => FAD + Isovaleryl-CoA  (cytosol)

13. (2S,3S)-3-hydroxy-2-methylbutanoyl-CoA:NAD+ oxidoreductase (rxn02933), EC 1.1.1.35, 1.1.1.178
   NADH + H+ + 2-Methylacetoacetyl-CoA => NAD + 2-methyl-3-hydroxy-butyryl-CoA  (cytosol)

14. (2S,3S)-3-Hydroxy-2-methylbutanoyl-CoA hydro-liase (rxn02934), EC 4.2.1.17
   2-methyl-3-hydroxy-butyryl-CoA <=> H2O + Tiglyl-CoA  (cytosol)

15. (S)-3-Hydroxyisobutyryl-CoA hydro-lyase (rxn02949), EC 4.2.1.17
   H2O + Methacrylyl-CoA <=> (S)-3-Hydroxyisobutyryl-CoA  (cytosol)